Ribosome 50S subunit in Kerstersia gyiorum SWMUKG01

Genome GCF_004551665.1 (Betaproteobacteria); 33 of 33 orthologous groups present.

- RplA, Ribosomal protein L1 (COG0081): EHF36_RS17190 (WP_127775462.1, 233 aa)
- RplB, Ribosomal protein L2 (COG0090): EHF36_RS16475 (WP_068375316.1, 275 aa)
- RplC, Ribosomal protein L3 (COG0087): EHF36_RS16490 (WP_068375308.1, 229 aa)
- RplD, Ribosomal protein L4 (COG0088): EHF36_RS16485 (WP_068375310.1, 206 aa)
- RplE, Ribosomal protein L5 (COG0094): EHF36_RS16430 (WP_068375347.1, 179 aa)
- RplF, Ribosomal protein L6P/L9E (COG0097): EHF36_RS16415 (WP_134838911.1, 177 aa)
- RplI, Ribosomal protein L9 (COG0359): EHF36_RS05490 (WP_068369086.1, 151 aa)
- RplJ, Ribosomal protein L10 (COG0244): EHF36_RS17185 (WP_068373378.1, 174 aa)
- RplK, Ribosomal protein L11 (COG0080): EHF36_RS17195 (WP_068373384.1, 144 aa)
- RplL, Ribosomal protein L7/L12 (COG0222): EHF36_RS17180 (WP_068373374.1, 126 aa)
- RplM, Ribosomal protein L13 (COG0102): EHF36_RS01005 (WP_068372705.1, 142 aa)
- RplN, Ribosomal protein L14 (COG0093): EHF36_RS16440 (WP_068375341.1, 122 aa)
- RplO, Ribosomal protein L15 (COG0200): EHF36_RS16395 (WP_068375367.1, 146 aa)
- RplP, Ribosomal protein L16/L10AE (COG0197): EHF36_RS16455 (WP_068375326.1, 138 aa)
- RplQ, Ribosomal protein L17 (COG0203): EHF36_RS16360 (WP_068375385.1, 133 aa)
- RplR, Ribosomal protein L18 (COG0256): EHF36_RS16410 (WP_068375359.1, 118 aa)
- RplS, Ribosomal protein L19 (COG0335): EHF36_RS12995 (WP_127774959.1, 136 aa)
- RplT, Ribosomal protein L20 (COG0292): EHF36_RS07180 (WP_068368248.1, 119 aa)
- RplU, Ribosomal protein L21 (COG0261): EHF36_RS14935 (WP_068367227.1, 103 aa)
- RplV, Ribosomal protein L22 (COG0091): EHF36_RS16465 (WP_068375321.1, 109 aa)
- RplW, Ribosomal protein L23 (COG0089): EHF36_RS16480 (WP_068375313.1, 98 aa)
- RplX, Ribosomal protein L24 (COG0198): EHF36_RS16435 (WP_068375344.1, 106 aa)
- RplY, Ribosomal protein L25 (general stress protein Ctc) (COG1825): EHF36_RS03150 (WP_068375215.1, 198 aa)
- RpmA, Ribosomal protein L27 (COG0211): EHF36_RS14940 (WP_068367228.1, 86 aa)
- RpmB, Ribosomal protein L28 (COG0227): EHF36_RS13285 (WP_068366561.1, 78 aa)
- RpmC, Ribosomal protein L29 (COG0255): EHF36_RS16450 (WP_068375329.1, 63 aa)
- RpmD, Ribosomal protein L30/L7E (COG1841): EHF36_RS16400 (WP_068375364.1, 61 aa)
- RpmE, Ribosomal protein L31 (COG0254): EHF36_RS05210 (WP_127773478.1, 90 aa)
- RpmF, Ribosomal protein L32 (COG0333): EHF36_RS13795 (WP_068366782.1, 60 aa)
- RpmG, Ribosomal protein L33 (COG0267): EHF36_RS13290 (WP_068366564.1, 55 aa)
- RpmH, Ribosomal protein L34 (COG0230): EHF36_RS00135 (WP_068373545.1, 44 aa)
- RpmI, Ribosomal protein L35 (COG0291): EHF36_RS07175 (WP_068368252.1, 65 aa)
- RpmJ, Ribosomal protein L36 (COG0257): EHF36_RS04805 (WP_068374019.1, 41 aa)
